Pathway: Carbapenem biosynthesis - Lysobacter antibioticus ATCC 29479
KEGG pathway laq00332
Organism: Lysobacter antibioticus ATCC 29479 (Prokaryotes > Bacteria > other Gammaproteobacteria > Lysobacter)
Genes are placed on KEGG's reference pathway by orthology. The organism may not use every step.
Class: Metabolism > Biosynthesis of other secondary metabolites

Reactions
  L-Glutamate => L-Glutamyl 5-phosphate. ATP + L-Glutamate <=> ADP + L-Glutamyl 5-phosphate (R00239, EC 2.7.2.11). Catalysed by glutamate 5-kinase: proB (GLA29479_4805).
  L-Glutamyl 5-phosphate => L-Glutamate 5-semialdehyde. L-Glutamate 5-semialdehyde + Orthophosphate + NADP+ <=> L-Glutamyl 5-phosphate + NADPH + H+ (R03313, EC 1.2.1.41). Catalysed by glutamate-5-semialdehyde dehydrogenase: proA (GLA29479_4804).
